L-valine biosynthesis in Azospirillum lipoferum

Class: Amino-acid biosynthesis. Proteins placed by automatic annotation (unreviewed entries).

Sub-pathway: L-valine from pyruvate
Step 1 of 4: acetolactate synthase (EC 2.2.1.6). Genes: FZ942_04055 (A0A5A9GUV7), ilvN (FZ942_04060, A0A5A9GXR4)
  2 pyruvate + H(+) = (2S)-2-acetolactate + CO2 [RHEA:25249]
Step 2 of 4: ketol-acid reductoisomerase (NADP(+)) (EC 1.1.1.86); ketol-acid reductoisomerase [NAD(P)(+)] (EC 1.1.1.383). Genes: ilvC (FZ942_04065, A0A5A9GV76)
  (2R)-2,3-dihydroxy-3-methylbutanoate + NADP(+) = (2S)-2-acetolactate + NADPH + H(+) [RHEA:22068]
  (2R,3R)-2,3-dihydroxy-3-methylpentanoate + NADP(+) = (S)-2-ethyl-2-hydroxy-3-oxobutanoate + NADPH + H(+) [RHEA:13493]
Step 3 of 4: dihydroxy-acid dehydratase (EC 4.2.1.9). Genes: ilvD (FZ942_26830, A0A5A9GE94), ilvD (FZ942_11385, A0A5A9GQD1)
  (2R)-2,3-dihydroxy-3-methylbutanoate = 3-methyl-2-oxobutanoate + H2O [RHEA:24809]
  (2R,3R)-2,3-dihydroxy-3-methylpentanoate = (S)-3-methyl-2-oxopentanoate + H2O [RHEA:27694]
